# Polyketide sugar unit biosynthesis - Corynebacterium genitalium
KEGG pathway cgp00523
Organism: Corynebacterium genitalium (Prokaryotes > Bacteria > Actinomycetota > Corynebacterium)
The steps and any description are KEGG's general ones. This genome's genes are matched to them by orthology.
Class: Metabolism > Metabolism of terpenoids and polyketides

## dTDP-L-Rha biosynthesis, Glc-1P => dTDP-L-Rha (module M00793, complete in this genome)
1) D-Glucose 1-phosphate => dTDP-glucose. dTTP + D-Glucose 1-phosphate <=> Diphosphate + dTDP-glucose (R02328, EC 2.7.7.24). Catalysed by glucose-1-phosphate thymidylyltransferase: rfbA (KBP53_01060).
2) dTDP-glucose => dTDP-4-oxo-6-deoxy-D-glucose. dTDP-glucose <=> dTDP-4-oxo-6-deoxy-D-glucose + H2O (R06513, EC 4.2.1.46). Catalysed by dTDP-glucose 4,6-dehydratase: rfbB (KBP53_01090).
3) dTDP-4-oxo-6-deoxy-D-glucose <=> dTDP-4-dehydro-beta-L-rhamnose (R06514, EC 5.1.3.13). Catalysed by dTDP-4-dehydrorhamnose 3,5-epimerase/reductase: KBP53_01070.
4) dTDP-4-dehydro-beta-L-rhamnose => dTDP-L-rhamnose. dTDP-L-rhamnose + NADP+ <=> dTDP-4-dehydro-beta-L-rhamnose + NADPH + H+ (R02777, EC 1.1.1.133). Catalysed by dTDP-4-dehydrorhamnose 3,5-epimerase/reductase: KBP53_01070.

## Modules complete in this genome
dTDP-L-Rha biosynthesis, Glc-1P => dTDP-L-Rha (M00793)
